# Spliceosome - Leptinotarsa decemlineata (Colorado potato beetle)
KEGG pathway ldc03040
Organism: Leptinotarsa decemlineata (Colorado potato beetle) (Eukaryotes > Animals > Insects > Coleoptera)
Derived from the reference map by orthology, which does not show that the pathway is active here.
Class: Genetic Information Processing > Transcription

[Genes]
111504109: U1 spliceosomal RNA [K14276]
111504880: U1 spliceosomal RNA [K14276]
111504882: U1 spliceosomal RNA [K14276]
111504883: U1 spliceosomal RNA [K14276]
111505529: U1 spliceosomal RNA [K14276]
111507329: U1 spliceosomal RNA [K14276]
111507332: U1 spliceosomal RNA [K14276]
111507445: U1 spliceosomal RNA [K14276]
111510658: U1 spliceosomal RNA [K14276]
111511103: U1 spliceosomal RNA [K14276]
111511765: U1 spliceosomal RNA [K14276]
111511774: U1 spliceosomal RNA [K14276]
111511778: U1 spliceosomal RNA [K14276]
111514495: U1 spliceosomal RNA [K14276]
111516780: U1 spliceosomal RNA [K14276]
111502389: U2 spliceosomal RNA [K14277]
111502391: U2 spliceosomal RNA [K14277]
111510391: U2 spliceosomal RNA [K14277]
111510392: U2 spliceosomal RNA [K14277]
111510394: U2 spliceosomal RNA [K14277]
111510395: U2 spliceosomal RNA [K14277]
111512052: U2 spliceosomal RNA [K14277]
111515298: U2 spliceosomal RNA [K14277]
111515299: U2 spliceosomal RNA [K14277]
111515475: U2 spliceosomal RNA [K14277]
111515476: U2 spliceosomal RNA [K14277]
111515745: U2 spliceosomal RNA [K14277]
111518152: U2 spliceosomal RNA [K14277]
111507334: U4 spliceosomal RNA [K14278]
111507335: U4 spliceosomal RNA [K14278]
111508454: U4 spliceosomal RNA [K14278]
111509739: U4 spliceosomal RNA [K14278]
111513587: U4 spliceosomal RNA [K14278]
111515442: U4 spliceosomal RNA [K14278]
111516914: U4 spliceosomal RNA [K14278]
111516978: U4 spliceosomal RNA [K14278]
111503452: U5 spliceosomal RNA [K14279]
111503453: U5 spliceosomal RNA [K14279]
111503454: U5 spliceosomal RNA [K14279]
111503455: U5 spliceosomal RNA [K14279]
111507330: U5 spliceosomal RNA [K14279]
111507331: U5 spliceosomal RNA [K14279]
111508975: U5 spliceosomal RNA [K14279]
111512149: U5 spliceosomal RNA [K14279]
111515300: U5 spliceosomal RNA [K14279]
111515301: U5 spliceosomal RNA [K14279]
111515302: U5 spliceosomal RNA [K14279]
111502301: U6 spliceosomal RNA [K14280]
111502418: U6 spliceosomal RNA [K14280]
111502422: U6 spliceosomal RNA [K14280]
111503508: U6 spliceosomal RNA [K14280]
111503933: U6 spliceosomal RNA [K14280]
111504684: U6 spliceosomal RNA [K14280]
111504942: U6 spliceosomal RNA [K14280]
111505157: U6 spliceosomal RNA [K14280]
111506023: U6 spliceosomal RNA [K14280]
111507274: U6 spliceosomal RNA [K14280]
111507321: U6 spliceosomal RNA [K14280]
111507689: U6 spliceosomal RNA [K14280]
111508056: U6 spliceosomal RNA [K14280]
111508495: U6 spliceosomal RNA [K14280]
111508751: U6 spliceosomal RNA [K14280]
111508784: U6 spliceosomal RNA [K14280]
111509931: U6 spliceosomal RNA [K14280]
111511054: U6 spliceosomal RNA [K14280]
111511322: U6 spliceosomal RNA [K14280]
111511370: U6 spliceosomal RNA [K14280]
111511575: U6 spliceosomal RNA [K14280]
111511617: U6 spliceosomal RNA [K14280]
111512198: U6 spliceosomal RNA [K14280]
111512925: U6 spliceosomal RNA [K14280]
111512995: U6 spliceosomal RNA [K14280]
111512996: U6 spliceosomal RNA [K14280]
111513458: U6 spliceosomal RNA [K14280]
111513744: U6 spliceosomal RNA [K14280]
111514169: U6 spliceosomal RNA [K14280]
111514387: U6 spliceosomal RNA [K14280]
111514576: U6 spliceosomal RNA [K14280]
111514659: U6 spliceosomal RNA [K14280]
111514899: U6 spliceosomal RNA [K14280]
111515386: U6 spliceosomal RNA [K14280]
111516014: U6 spliceosomal RNA [K14280]
111516273: U6 spliceosomal RNA [K14280]
111516375: U6 spliceosomal RNA [K14280]
111516377: U6 spliceosomal RNA [K14280]
111516485: U6 spliceosomal RNA [K14280]
111516516: U6 spliceosomal RNA [K14280]
111516679: U6 spliceosomal RNA [K14280]
111516741: U6 spliceosomal RNA [K14280]
111516972: U6 spliceosomal RNA [K14280]
111517080: U6 spliceosomal RNA [K14280]
111518258: U6 spliceosomal RNA [K14280]
SF1 (111510681): splicing factor 1 [K13095]
U2af38 (111514584): splicing factor U2af 38 kDa subunit [K12836]
U2af50 (111505399): splicing factor U2AF 50 kDa subunit [K12837]
Prp5 (111510389): probable ATP-dependent RNA helicase DDX46 [K12811; EC 5.6.2.7]
111502772: ATP-dependent RNA helicase WM6-like [K12812; EC 5.6.2.7]
111506764: ATP-dependent RNA helicase WM6 [K12812; EC 5.6.2.7]
111510082: ATP-dependent RNA helicase WM6-like [K12812; EC 5.6.2.7]
111510083: ATP-dependent RNA helicase WM6-like [K12812; EC 5.6.2.7]
111511343: ATP-dependent RNA helicase WM6-like [K12812; EC 5.6.2.7]
111515798: ATP-dependent RNA helicase WM6-like [K12812; EC 5.6.2.7]
111501900: probable ATP-dependent RNA helicase DDX23 [K12858; EC 5.6.2.7]
l(3)72Ab (111515363): putative U5 small nuclear ribonucleoprotein 200 kDa helicase [K12854; EC 5.6.2.6]
111518237: 116 kDa U5 small nuclear ribonucleoprotein component [K12852]
111507325: putative pre-mRNA-splicing factor ATP-dependent RNA helicase DHX16 [K12813; EC 5.6.2.6]
111507561: G-patch domain and KOW motifs-containing protein [K13101]
111509775: myb-like protein X [K28450]
111513660: coiled-coil domain-containing protein 94 [K28527]
l(1)G0007 (111512426): pre-mRNA-splicing factor ATP-dependent RNA helicase PRP16 isoform X1 [K12815; EC 5.6.2.6]
111511796: pre-mRNA-processing factor 17 [K12816]
Prp18 (111508346): pre-mRNA-splicing factor 18 [K12817]
Slu7 (111517869): pre-mRNA-splicing factor Slu7-like [K12819]
111517877: pre-mRNA-splicing factor Slu7-like [K12819]
pea (111502378): ATP-dependent RNA helicase DHX8 [K12818; EC 5.6.2.6]
Dhx15 (111505658): putative pre-mRNA-splicing factor ATP-dependent RNA helicase PRP1 [K12820; EC 5.6.2.6]
111506896: small nuclear ribonucleoprotein-associated protein B-like [K11086]
111509951: small nuclear ribonucleoprotein-associated protein B-like [K11086]
SmD1 (111505475): probable small nuclear ribonucleoprotein Sm D1 [K11087]
SmD2 (111501901): probable small nuclear ribonucleoprotein Sm D2 [K11096]
SmD3 (111510809): small nuclear ribonucleoprotein Sm D3 [K11088]
111505156: probable small nuclear ribonucleoprotein E [K11097]
SmE (111508170): probable small nuclear ribonucleoprotein E [K11097]
SmF (111509949): small nuclear ribonucleoprotein F [K11098]
SNRPG (111510152): probable small nuclear ribonucleoprotein G [K11099]
snRNP-U1-70K (111513061): U1 small nuclear ribonucleoprotein 70 kDa [K11093]
111511752: U1 small nuclear ribonucleoprotein C-like [K11095]
111511753: U1 small nuclear ribonucleoprotein C-like [K11095]
111512129: U1 small nuclear ribonucleoprotein C-like [K11095]
111513575: U1 small nuclear ribonucleoprotein C-like [K11095]
Prp40 (111507583): pre-mRNA-processing factor 40 homolog A isoform X1 [K12821]
111514549: RNA-binding protein 25-like isoform X1 [K12822]
111503443: ATP-dependent RNA helicase p62-like [K12823; EC 5.6.2.7]
111508605: ATP-dependent RNA helicase dbp2-like [K12823; EC 5.6.2.7]
Rm62 (111510399): ATP-dependent RNA helicase DBP2-like [K12823; EC 5.6.2.7]
111510632: probable ATP-dependent RNA helicase DDX5 isoform X1 [K12823; EC 5.6.2.7]
111514746: ATP-dependent RNA helicase p62-like [K12823; EC 5.6.2.7]
111517162: transcription elongation regulator 1 [K12824]
111511816: RNA-binding protein cabeza [K13098]
U2A (111504655): U2 small nuclear ribonucleoprotein A' [K11092]
snf (111517814): U1 small nuclear ribonucleoprotein A [K11094]
Sf3a1 (111509134): splicing factor 3A subunit 1 isoform X1 [K12825]
Sf3a2 (111503794): splicing factor 3A subunit 2 [K12826]
noi (111509389): splicing factor 3A subunit 3 [K12827]
Sf3b1 (111510662): splicing factor 3B subunit 1 isoform X1 [K12828]
111503752: splicing factor 3B subunit 2-like [K12829]
111504380: splicing factor 3B subunit 2-like isoform X1 [K12829]
Sf3b3 (111507950): splicing factor 3B subunit 3 [K12830]
111506635: splicing factor 3B subunit 4-like [K12831]
111514309: splicing factor 3B subunit 4-like [K12831]
Sf3b5 (111502615): probable splicing factor 3B subunit 5 [K12832]
111514072: splicing factor 3B subunit 6 [K12833]
Phf5a (111509628): PHD finger-like domain-containing protein 5A [K12834]
111517414: ATP-dependent RNA helicase DDX42 [K12835; EC 5.6.2.7]
111508385: poly(U)-binding-splicing factor half pint isoform X1 [K12838]
Spf30 (111513052): survival of motor neuron-related-splicing factor 30 [K12839]
Spf45 (111502492): splicing factor 45 [K12840]
scaf6 (111504076): calcium homeostasis endoplasmic reticulum protein [K12841]
111517616: U2 snRNP-associated SURP motif-containing protein-like [K12842]
111509383: U6 snRNA-associated Sm-like protein LSm2 [K12621]
LSm3 (111517007): U6 snRNA-associated Sm-like protein LSm3 [K12622]
111517098: U6 snRNA-associated Sm-like protein LSm3 [K12622]
111509987: U6 snRNA-associated Sm-like protein LSm4 [K12623]
111503365: U6 snRNA-associated Sm-like protein LSm5 [K12624]
111510292: U6 snRNA-associated Sm-like protein LSm6 [K12625]
111513271: uncharacterized protein LOC111513271 [K12625]
LSm7 (111506521): U6 snRNA-associated Sm-like protein LSm7 [K12626]
111515827: U6 snRNA-associated Sm-like protein LSm8 [K12627]
Prp3 (111510125): U4/U6 small nuclear ribonucleoprotein Prp3 [K12843]
U4-U6-60K (111508020): U4/U6 small nuclear ribonucleoprotein Prp4 [K12662]
111513677: peptidyl-prolyl cis-trans isomerase H [K09567; EC 5.2.1.8]
Prp31 (111514566): U4/U6 small nuclear ribonucleoprotein Prp31 [K12844]
111503192: NHP2-like protein 1 homolog [K12845]
Prp6 (111507558): pre-mRNA-processing factor 6 [K12855]
Prp8 (111514624): pre-mRNA-processing-splicing factor 8 [K12856]
111508046: U5 small nuclear ribonucleoprotein 40 kDa protein isoform X1 [K12857]
Dim1 (111502223): thioredoxin-like protein 4A [K12859]
111512035: thioredoxin-like protein 4A isoform X1 [K12859]
111503226: U4/U6.U5 small nuclear ribonucleoprotein 27 kDa protein [K12846]
Usp39 (111509126): U4/U6.U5 tri-snRNP-associated protein 2 [K12847]
111504066: zinc finger matrin-type protein 2 [K12848]
Prp38 (111502596): pre-mRNA-splicing factor 38 [K12849]
111504889: pre-mRNA-splicing factor 38B [K12850]
Prp19 (111517083): pre-mRNA-processing factor 19 [K10599; EC 2.3.2.27]
Cdc5 (111506457): cell division cycle 5-like protein [K12860]
BCAS2 (111517130): pre-mRNA-splicing factor SPF27 [K12861]
Tango4 (111511622): pleiotropic regulator 1 [K12862]
111502483: protein CWC15 homolog [K12863]
111509312: beta-catenin-like protein 1 [K12864]
Hsc70-2 (111503215): heat shock 70 kDa protein cognate 2 [K03283]
111509239: heat shock 70 kDa protein-like [K03283]
111510075: heat shock cognate 71 kDa protein-like [K03283]
111510078: heat shock 70 kDa protein-like [K03283]
111510126: heat shock 70 kDa protein cognate 4 [K03283]
111510567: heat shock protein 70 B2-like [K03283]
111515127: major heat shock 70 kDa protein Ab-like [K03283]
111515343: heat shock protein 68-like [K03283]
111515390: heat shock protein 68-like [K03283]
111515554: heat shock 70 kDa protein 3-like [K03283]
111515555: heat shock cognate 70 kDa protein-like [K03283]
111516126: heat shock protein 68-like [K03283]
PQBP1 (111503255): polyglutamine-binding protein 1 [K12865]
111509042: WW domain-binding protein 11 [K12866]
Bx42 (111502782): puff-specific protein Bx42 [K06063]
fand (111506259): pre-mRNA-splicing factor SYF1 [K12867]
111505061: pre-mRNA-splicing factor Syf2 [K12868]
crn (111510764): protein crooked neck [K12869]
111506151: pre-mRNA-splicing factor ISY1 homolog [K12870]
111516711: LOW QUALITY PROTEIN: pre-mRNA-splicing factor ISY1 homolog [K12870]
Cypl (111515131): peptidyl-prolyl cis-trans isomerase-like 1 [K12733; EC 5.2.1.8]
cyp33 (111515352): peptidyl-prolyl cis-trans isomerase E [K09564; EC 5.2.1.8]
111512648: coiled-coil domain-containing protein 12 [K12871]
111506708: pre-mRNA-splicing factor RBM22 [K12872]
l(1)10Bb (111518219): protein BUD31 homolog [K12873]
111517699: BUD13 homolog [K13106]
111506561: RNA-binding motif protein, X-linked 2 [K13107]
111506115: FHA domain-containing protein DDL [K13108]
Acn (111513924): apoptotic chromatin condensation inducer in the nucleus isoform X1 [K12875]
111504386: eukaryotic initiation factor 4A-III-like [K13025; EC 5.6.2.7]
btz (111507095): uncharacterized protein LOC111507095 [K14323]
tsu (111517629): RNA-binding protein 8A [K12876]
mago (111510159): protein mago nashi [K12877]
Hpr1 (111515559): THO complex subunit 1-like [K12878]
tho2 (111508980): THO complex subunit 2 [K12879]
tex (111505879): THO complex subunit 3 [K12880]
Ref1 (111508434): THO complex subunit 4-like [K12881]
111513491: THO complex subunit 4-like [K12881]
thoc5 (111509325): THO complex subunit 5 homolog [K13174]
thoc6 (111514026): THO complex subunit 6 homolog [K13175]
thoc7 (111511527): THO complex subunit 7 homolog [K13176]
111514860: THO complex subunit 7 homolog [K13176]
111504145: nuclear cap-binding protein subunit 1-like [K12882]
Cbp80 (111512811): nuclear cap-binding protein subunit 1 [K12882]
111503712: nuclear cap-binding protein subunit 2-like [K12883]
111508200: nuclear cap-binding protein subunit 2-like [K12883]
111511528: nuclear cap-binding protein subunit 2 [K12883]
111514654: heterogeneous nuclear ribonucleoprotein 87F [K12741]
HnRNP-K (111506413): heterogeneous nuclear ribonucleoprotein K isoform X1 [K12886]
SF2 (111517889): serine/arginine-rich splicing factor 1A [K12890]
111506496: serine/arginine-rich splicing factor 2-like [K12891]
111506498: serine/arginine-rich splicing factor 2-like [K12891]
111502342: probable splicing factor, arginine/serine-rich 6 [K12893]
111505084: serine/arginine-rich splicing factor 4-like [K12893]
111505085: serine/arginine-rich splicing factor 4-like isoform X1 [K12893]
111512473: serine-arginine protein 55 [K12893]
111517620: serine-arginine protein 55-like [K12893]
111517851: serine-arginine protein 55-like [K12893]
111503803: serine/arginine-rich splicing factor 7-like isoform X1 [K12896]
111512620: serine/arginine-rich splicing factor 7-like isoform X1 [K12896]
111517672: transformer-2 protein homolog beta isoform X1 [K12897]
